Pyridoxine 5'-phosphate biosynthesis in Achromobacter anxifer

Class: Cofactor biosynthesis. Proteins placed by automatic annotation (unreviewed entries).

Sub-pathway: pyridoxine 5'-phosphate from D-erythrose 4-phosphate
Step 3 of 5: phosphoserine transaminase (EC 2.6.1.52). Genes: serC_2 (LMG26858_02769, A0A6S7DPT0)
  O-phospho-L-serine + 2-oxoglutarate = 3-phosphooxypyruvate + L-glutamate [RHEA:14329]
  4-(phosphooxy)-L-threonine + 2-oxoglutarate = (R)-3-hydroxy-2-oxo-4-phosphooxybutanoate + L-glutamate [RHEA:16573]
Step 3 of 5: phosphoserine transaminase (EC 2.6.1.52). Genes: serC_1 (LMG26858_01486, A0A6S7DUY1)
  4-(phosphooxy)-L-threonine + 2-oxoglutarate = (R)-3-hydroxy-2-oxo-4-phosphooxybutanoate + L-glutamate [RHEA:16573]
  O-phospho-L-serine + 2-oxoglutarate = 3-phosphooxypyruvate + L-glutamate [RHEA:14329]
Step 5 of 5: pyridoxine 5'-phosphate synthase (EC 2.6.99.2). Genes: pdxJ (LMG26858_05416, A0A6S7EXR7)
  3-amino-2-oxopropyl phosphate + 1-deoxy-D-xylulose 5-phosphate = pyridoxine 5'-phosphate + phosphate + 2 H2O + H(+) [RHEA:15265]
